Organism: Cucumis sativus L.
Source: MapMan bin assignment (PLAZA 5.0)

Genes assigned to this bin (1):
- CsaV3_5G024930

MapMan bin: Photosynthesis > photophosphorylation > cytochrome b6/f complex > assembly > CCB cytochrome b6 maturation system (system IV) > assembly factor (CCB1)
Identifier: 1.1.2.9.1.1
Parent bin: Photosynthesis > photophosphorylation > cytochrome b6/f complex > assembly > CCB cytochrome b6 maturation system (system IV)
